Organism: Marinimicrobium C6131, genome GCF_026153455.1 (Gammaproteobacteria); 7 of 11 orthologous groups of one pathway present.

- ThiC, 4-amino-2-methyl-5-hydroxymethylpyrimidine (HMP) synthase ThiC (COG0422; EC 4.1.99.17): OOT55_RS11035 (WP_265365925.1, 631 aa)
  5-amino-1-(5-phospho-beta-D-ribosyl)imidazole + S-adenosyl-L-methionine = 4-amino-2-methyl-5-(phosphooxymethyl)pyrimidine + CO + 5'-deoxyadenosine + formate + L-methionine + 3 H(+)
- ThiD, Hydroxymethylpyrimidine/phosphomethylpyrimidine kinase (COG0351; EC 2.7.1.49;EC 2.7.4.7): OOT55_RS00585 (WP_265367260.1, 277 aa), OOT55_RS11040 (WP_265365926.1, 305 aa)
  4-amino-5-hydroxymethyl-2-methylpyrimidine + ATP = 4-amino-2-methyl-5-(phosphooxymethyl)pyrimidine + ADP + H(+); 4-amino-2-methyl-5-(phosphooxymethyl)pyrimidine + ATP = 4-amino-2-methyl-5-(diphosphooxymethyl)pyrimidine + ADP
- ThiS, Sulfur carrier protein ThiS (COG2104): OOT55_RS03510 (WP_265367773.1, 67 aa)
- ThiE, Thiamine monophosphate synthase (COG0352; EC 2.5.1.3): OOT55_RS00580 (WP_265367259.1, 211 aa), OOT55_RS08475 (WP_265368658.1, 310 aa)
  (1) 2-[(2R,5Z)-2-carboxy-4-methylthiazol-5(2H)-ylidene]ethyl phosphate + 4-amino-2-methyl-5-(diphosphooxymethyl)pyrimidine + 2 H(+) = thiamine phosphate + CO2 + diphosphate. (2) 2-(2-carboxy-4-methylthiazol-5-yl)ethyl phosphate + 4-amino-2-methyl-5-(diphosphooxymethyl)pyrimidine + 2 H(+) = thiamine phosphate + CO2 + diphosphate. (3) 4-methyl-5-(2-phosphooxyethyl)-thiazole + 4-amino-2-methyl-5-(diphosphooxymethyl)pyrimidine + H(+) = thiamine phosphate + diphosphate
- ThiI, Adenylyl- and sulfurtransferase ThiI (COG0301; EC 2.8.1.4): OOT55_RS15980 (WP_265366835.1, 485 aa)
  [ThiI sulfur-carrier protein]-S-sulfanyl-L-cysteine + a uridine in tRNA + 2 reduced [2Fe-2S]-[ferredoxin] + ATP + H(+) = [ThiI sulfur-carrier protein]-L-cysteine + a 4-thiouridine in tRNA + 2 oxidized [2Fe-2S]-[ferredoxin] + AMP + diphosphate
- ThiG, Thiazole synthase ThiGH, ThiG subunit (COG2022; EC 2.8.1.10): OOT55_RS03505 (WP_265368780.1, 263 aa)
  [ThiS sulfur-carrier protein]-C-terminal-Gly-aminoethanethioate + 2-iminoacetate + 1-deoxy-D-xylulose 5-phosphate = [ThiS sulfur-carrier protein]-C-terminal Gly-Gly + 2-[(2R,5Z)-2-carboxy-4-methylthiazol-5(2H)-ylidene]ethyl phosphate + 2 H2O + H(+)
- ThiL, Thiamine monophosphate kinase (COG0611; EC 2.7.4.16): OOT55_RS00145 (WP_265367181.1, 322 aa)
  thiamine phosphate + ATP = thiamine diphosphate + ADP
Not found in this genome: ThiH (COG1060), ThiM (COG2145), ThiN (COG1564), ThiR (COG1992)

Pathway or system: Thiamine biosynthesis.
